Organism: Companilactobacillus nodensis DSM 19682 = JCM 14932 = NBRC 107160. Proteins placed by automatic annotation (unreviewed entries).

Sub-pathway: acetyl-CoA from acetate
Step 1 of 2: acetate kinase (EC 2.7.2.1). Genes: ackA (FD03_GL002233, A0A0R1K9I1), ackA (FD03_GL001164, A0A0R1KJ04)
  acetate + ATP = acetyl phosphate + ADP [RHEA:11352]

Pathway: acetyl-CoA biosynthesis (metabolic intermediate biosynthesis) in Companilactobacillus nodensis DSM 19682 = JCM 14932 = NBRC 107160.
